Organism: Boechera stricta
Source: PlantRegMap
Method: promoter scan with the factor's binding motif, no further support

Genes with the motif in their promoter (506):
Bostr.0124s0087, Bostr.0124s0090, Bostr.0124s0125, Bostr.0124s0155, Bostr.0556s0057, Bostr.0556s0095, Bostr.0556s0141, Bostr.0556s0158, Bostr.0556s0199, Bostr.0556s0301, Bostr.0556s0483, Bostr.0556s0508, Bostr.0556s0511, Bostr.0556s0526, Bostr.0556s0529, Bostr.0556s0643, Bostr.0556s0693, Bostr.0556s0712, Bostr.0556s0746, Bostr.0556s0747, Bostr.0568s0013, Bostr.0568s0383, Bostr.0568s0482, Bostr.0568s0557, Bostr.0597s0022,
Bostr.0597s0110, Bostr.0597s0117, Bostr.0597s0125, Bostr.0597s0128, Bostr.0597s0135, Bostr.0597s0167, Bostr.0697s0008, Bostr.0697s0019, Bostr.0697s0024, Bostr.0697s0059, Bostr.0697s0136, Bostr.10040s0056, Bostr.10040s0061, Bostr.10040s0174, Bostr.10040s0215, Bostr.10040s0232, Bostr.10040s0289, Bostr.10040s0337, Bostr.10058s0013, Bostr.10064s0023, Bostr.10064s0052, Bostr.10064s0063, Bostr.10199s0011, Bostr.10199s0118, Bostr.10199s0126,
Bostr.10199s0161, Bostr.10273s0011, Bostr.10273s0089, Bostr.10273s0091, Bostr.10273s0116, Bostr.10273s0124, Bostr.10273s0125, Bostr.10273s0130, Bostr.10273s0135, Bostr.10273s0230, Bostr.10273s0372, Bostr.10273s0421, Bostr.10273s0422, Bostr.10273s0438, Bostr.10273s0444, Bostr.10273s0448, Bostr.10273s0469, Bostr.10273s0486, Bostr.1040s0047, Bostr.1040s0085, Bostr.10479s0002, Bostr.10689s0100, Bostr.10689s0107, Bostr.11488s0003, Bostr.11568s0052,
Bostr.11793s0083, Bostr.11793s0094, Bostr.11928s0001, Bostr.12302s0048, Bostr.12302s0060, Bostr.12302s0134, Bostr.12645s0015, Bostr.12645s0016, Bostr.12645s0017, Bostr.12659s0051, Bostr.12659s0055, Bostr.12659s0070, Bostr.12659s0187, Bostr.12659s0329, Bostr.12659s0360, Bostr.12722s0004, Bostr.13083s0014, Bostr.13083s0015, Bostr.13083s0042, Bostr.13083s0058, Bostr.13129s0016, Bostr.13129s0079, Bostr.13129s0122, Bostr.13129s0237, Bostr.13129s0320,
Bostr.13129s0356, Bostr.13129s0489, Bostr.13158s0033, Bostr.13158s0036, Bostr.13158s0103, Bostr.13158s0147, Bostr.13158s0175, Bostr.13158s0333, Bostr.13158s0339, Bostr.13404s0020, Bostr.13404s0021, Bostr.13404s0064, Bostr.13671s0009, Bostr.13671s0037, Bostr.13671s0084, Bostr.13671s0101, Bostr.13671s0125, Bostr.13671s0130, Bostr.13671s0136, Bostr.13671s0137, Bostr.13671s0236, Bostr.13671s0316, Bostr.13671s0322, Bostr.13671s0393, Bostr.13671s0429,
Bostr.13671s0476, Bostr.1460s0166, Bostr.1460s0177, Bostr.15654s0010, Bostr.15654s0027, Bostr.15654s0080, Bostr.15697s0140, Bostr.15697s0182, Bostr.15697s0186, Bostr.15697s0187, Bostr.15697s0359, Bostr.15697s0390, Bostr.15774s0011, Bostr.15774s0177, Bostr.15774s0187, Bostr.15774s0267, Bostr.16335s0033, Bostr.1739s0001, Bostr.17402s0001, Bostr.17584s0008, Bostr.17584s0014, Bostr.17775s0024, Bostr.18351s0015, Bostr.18351s0083, Bostr.18351s0333,
Bostr.18351s0375, Bostr.18473s0014, Bostr.18473s0051, Bostr.18473s0060, Bostr.18473s0074, Bostr.18473s0150, Bostr.18473s0151, Bostr.18473s0183, Bostr.18473s0190, Bostr.18473s0191, Bostr.18473s0258, Bostr.18473s0271, Bostr.18473s0299, Bostr.18473s0329, Bostr.18473s0333, Bostr.19001s0001, Bostr.19424s0010, Bostr.19424s0013, Bostr.19424s0023, Bostr.19424s0033, Bostr.19424s0113, Bostr.19424s0163, Bostr.19424s0175, Bostr.19424s0191, Bostr.19424s0241,
Bostr.19424s0272, Bostr.19424s0352, Bostr.19424s0490, Bostr.19424s0630, Bostr.19424s0635, Bostr.19424s0656, Bostr.19424s0795, Bostr.19424s0990, Bostr.19424s0991, Bostr.19424s1030, Bostr.19424s1062, Bostr.20129s0004, Bostr.20129s0007, Bostr.20129s0031, Bostr.20129s0085, Bostr.20129s0105, Bostr.20129s0169, Bostr.20129s0286, Bostr.20129s0297, Bostr.20129s0354, Bostr.20129s0396, Bostr.20129s0397, Bostr.20129s0427, Bostr.20129s0455, Bostr.20129s0483,
Bostr.2021s0006, Bostr.2021s0063, Bostr.20505s0037, Bostr.20505s0134, Bostr.20821s0001, Bostr.20903s0048, Bostr.20903s0089, Bostr.21132s0007, Bostr.2128s0043, Bostr.2128s0066, Bostr.2128s0108, Bostr.22157s0034, Bostr.22157s0112, Bostr.22252s0015, Bostr.22252s0031, Bostr.22252s0133, Bostr.22252s0376, Bostr.22252s0380, Bostr.22252s0381, Bostr.22495s0004, Bostr.23794s0005, Bostr.23794s0047, Bostr.23794s0048, Bostr.23794s0110, Bostr.23794s0277,
Bostr.23794s0343, Bostr.23794s0429, Bostr.23794s0671, Bostr.23794s0732, Bostr.23794s0794, Bostr.23794s0822, Bostr.23794s0845, Bostr.2385s0002, Bostr.24399s0012, Bostr.24513s0020, Bostr.24513s0151, Bostr.24513s0166, Bostr.24513s0182, Bostr.24513s0220, Bostr.25219s0185, Bostr.25219s0251, Bostr.25219s0284, Bostr.25219s0295, Bostr.25219s0317, Bostr.25219s0346, Bostr.25219s0370, Bostr.25219s0376, Bostr.25219s0402, Bostr.25219s0407, Bostr.25219s0423,
Bostr.25219s0490, Bostr.25219s0531, Bostr.25375s0023, Bostr.25375s0029, Bostr.25463s0123, Bostr.25463s0167, Bostr.25463s0170, Bostr.25463s0234, Bostr.25463s0237, Bostr.25463s0296, Bostr.25463s0305, Bostr.25463s0373, Bostr.25463s0398, Bostr.25542s0034, Bostr.25542s0043, Bostr.25542s0069, Bostr.25542s0109, Bostr.25542s0136, Bostr.25570s0020, Bostr.2570s0070, Bostr.2570s0071, Bostr.2570s0080, Bostr.2570s0089, Bostr.2570s0097, Bostr.2570s0147,
Bostr.2570s0247, Bostr.25993s0081, Bostr.25993s0161, Bostr.25993s0162, Bostr.25993s0232, Bostr.25993s0247, Bostr.25993s0278, Bostr.25993s0302, Bostr.25993s0329, Bostr.25993s0379, Bostr.25993s0409, Bostr.25993s0410, Bostr.25993s0434, Bostr.25993s0534, Bostr.25993s0595, Bostr.25993s0608, Bostr.2618s0065, Bostr.26326s0003, Bostr.26326s0097, Bostr.26326s0099, Bostr.26326s0167, Bostr.26527s0127, Bostr.26527s0134, Bostr.26527s0288, Bostr.26527s0371,
Bostr.26527s0401, Bostr.26527s0450, Bostr.26675s0011, Bostr.26675s0012, Bostr.26675s0013, Bostr.26675s0057, Bostr.26675s0076, Bostr.26675s0083, Bostr.26675s0109, Bostr.26675s0131, Bostr.26675s0132, Bostr.26675s0177, Bostr.26675s0237, Bostr.26675s0257, Bostr.26675s0262, Bostr.26675s0428, Bostr.26675s0450, Bostr.26833s0001, Bostr.26833s0008, Bostr.26833s0033, Bostr.26833s0063, Bostr.26833s0064, Bostr.26833s0127, Bostr.26833s0139, Bostr.26833s0164,
Bostr.26833s0317, Bostr.26833s0381, Bostr.26833s0441, Bostr.26833s0548, Bostr.26833s0725, Bostr.26833s0727, Bostr.26833s0744, Bostr.26833s0782, Bostr.26833s0806, Bostr.26833s0916, Bostr.26833s0958, Bostr.26925s0001, Bostr.26959s0107, Bostr.26959s0119, Bostr.26959s0185, Bostr.26959s0210, Bostr.26959s0221, Bostr.26959s0399, Bostr.26959s0429, Bostr.27895s0064, Bostr.27895s0065, Bostr.27895s0146, Bostr.27895s0147, Bostr.27895s0159, Bostr.27991s0065,
Bostr.27991s0082, Bostr.27991s0095, Bostr.27991s0104, Bostr.27991s0129, Bostr.27991s0145, Bostr.27991s0185, Bostr.27991s0201, Bostr.28243s0055, Bostr.28243s0063, Bostr.28243s0066, Bostr.28625s0238, Bostr.28625s0276, Bostr.28625s0279, Bostr.28625s0312, Bostr.28830s0002, Bostr.2902s0013, Bostr.2902s0034, Bostr.2902s0046, Bostr.2902s0072, Bostr.2902s0132, Bostr.2902s0148, Bostr.2902s0165, Bostr.2902s0265, Bostr.2902s0345, Bostr.2902s0399,
Bostr.29044s0030, Bostr.29223s0088, Bostr.29268s0009, Bostr.29505s0004, Bostr.29505s0029, Bostr.29514s0005, Bostr.29514s0008, Bostr.29514s0058, Bostr.29808s0002, Bostr.29827s0209, Bostr.2983s0005, Bostr.2983s0014, Bostr.2983s0057, Bostr.2983s0068, Bostr.2983s0099, Bostr.2983s0110, Bostr.2983s0121, Bostr.2983s0165, Bostr.30057s0021, Bostr.30275s0059, Bostr.30275s0180, Bostr.30275s0211, Bostr.30275s0364, Bostr.30275s0436, Bostr.3148s0016,
Bostr.3148s0020, Bostr.3148s0027, Bostr.3148s0065, Bostr.3148s0210, Bostr.3148s0272, Bostr.3288s0114, Bostr.3288s0150, Bostr.3288s0157, Bostr.3288s0178, Bostr.3359s0012, Bostr.3359s0016, Bostr.3640s0086, Bostr.3640s0092, Bostr.3640s0094, Bostr.3640s0099, Bostr.3640s0124, Bostr.3640s0125, Bostr.3816s0001, Bostr.3877s0041, Bostr.4283s0001, Bostr.4485s0014, Bostr.4824s0012, Bostr.4824s0068, Bostr.5022s0050, Bostr.5224s0013,
Bostr.5763s0088, Bostr.6192s0003, Bostr.6251s0011, Bostr.6251s0024, Bostr.6251s0068, Bostr.6251s0102, Bostr.6758s0045, Bostr.6864s0010, Bostr.6864s0018, Bostr.6864s0039, Bostr.6864s0072, Bostr.6864s0127, Bostr.6864s0219, Bostr.6864s0247, Bostr.6864s0253, Bostr.6864s0283, Bostr.6864s0287, Bostr.7128s0012, Bostr.7128s0017, Bostr.7128s0250, Bostr.7128s0309, Bostr.7128s0328, Bostr.7128s0337, Bostr.7128s0342, Bostr.7128s0357,
Bostr.7128s0397, Bostr.7128s0459, Bostr.7128s0485, Bostr.7128s0700, Bostr.7200s0012, Bostr.7200s0074, Bostr.7200s0098, Bostr.7200s0100, Bostr.7200s0103, Bostr.7200s0118, Bostr.7200s0138, Bostr.7200s0167, Bostr.7200s0177, Bostr.7200s0181, Bostr.7200s0196, Bostr.7867s0092, Bostr.7867s0234, Bostr.7867s0315, Bostr.7867s0322, Bostr.7867s0333, Bostr.7867s0397, Bostr.7867s0402, Bostr.7867s0455, Bostr.7867s0456, Bostr.7867s0560,
Bostr.7867s0677, Bostr.7867s0756, Bostr.7867s0806, Bostr.7867s0851, Bostr.7867s0880, Bostr.7867s0919, Bostr.7867s1104, Bostr.7867s1113, Bostr.7867s1173, Bostr.7867s1216, Bostr.7867s1282, Bostr.7867s1389, Bostr.7867s1492, Bostr.7867s1505, Bostr.7867s1546, Bostr.7867s1568, Bostr.7867s1615, Bostr.7867s1632, Bostr.7903s0155, Bostr.8169s0014, Bostr.8169s0059, Bostr.8819s0014, Bostr.8819s0078, Bostr.9017s0017, Bostr.9017s0022,
Bostr.9345s0033, Bostr.9638s0019, Bostr.9638s0047, Bostr.9638s0085, Bostr.9638s0095, Bostr.9638s0123

Regulon: Bostr.3359s0109 targets
